EMBL GEMs Stenotrophomonas pictorum JCM 9942: Tyrosine, Tryptophan, and Phenylalanine Metabolism
Organism: Stenotrophomonas pictorum JCM 9942
18 reactions and 12 genes.
The model file names no subsystems; reactions are grouped by the subsystem or pathway that their identifiers have in BiGG, VMH, KEGG or MetaCyc, so a group may be only a fragment of its pathway.

- D-Erythrose 4-phosphate + H2O + Phosphoenolpyruvate => 2-Dehydro-3-deoxy-D-arabino-heptonate 7-phosphate + Phosphate in the cytosol. 3-deoxy-D-arabino-heptulosonate 7-phosphate synthetase (EC 2.5.1.54), encoded by WP_054658671.1.
- 2-Dehydro-3-deoxy-D-arabino-heptonate 7-phosphate => 3-Dehydroquinate + Phosphate in the cytosol. 3-dehydroquinate synthase (EC 4.2.3.4), no gene assigned.
- 3-Dehydroquinate => 3-Dehydroshikimate + H2O in the cytosol. 3-dehydroquinate dehydratase, irreversible (EC 4.2.1.10), encoded by WP_054660863.1.
- 3-Dehydroshikimate + H+ + Nicotinamide adenine dinucleotide phosphate - reduced <=> Nicotinamide adenine dinucleotide phosphate + Shikimate in the cytosol. Shikimate dehydrogenase (EC 1.1.1.282), encoded by WP_054660122.1.
- ATP + Shikimate => ADP + H+ + Shikimate 5-phosphate in the cytosol. Shikimate kinase (EC 2.7.1.71), encoded by WP_054660666.1.
- Phosphoenolpyruvate + Shikimate 5-phosphate <=> 5-O-(1-Carboxyvinyl)-3-phosphoshikimate + Phosphate in the cytosol. 3-phosphoshikimate 1-carboxyvinyltransferase (EC 2.5.1.19), no gene assigned.
- 5-O-(1-Carboxyvinyl)-3-phosphoshikimate => Chorismate + Phosphate in the cytosol. Chorismate synthase (EC 4.2.3.5), encoded by WP_054659339.1.
- Chorismate + L-Glutamine => Anthranilate + L-Glutamate + H+ + Pyruvate in the cytosol. Anthranilate synthase (EC 4.1.3.27), encoded by WP_054658256.1 and WP_054658260.1.
- Anthranilate + 5-Phospho-alpha-D-ribose 1-diphosphate => Diphosphate + N-(5-Phospho-D-ribosyl)anthranilate in the cytosol. Anthranilate phosphoribosyltransferase (EC 2.4.2.18), encoded by WP_054658264.1.
- N-(5-Phospho-D-ribosyl)anthranilate => 1-(2-Carboxyphenylamino)-1-deoxy-D-ribulose 5-phosphate in the cytosol. Phosphoribosylanthranilate isomerase (irreversible) (EC 5.3.1.24), no gene assigned.
- 1-(2-Carboxyphenylamino)-1-deoxy-D-ribulose 5-phosphate + H+ => C'-(3-Indolyl)-glycerol 3-phosphate + CO2 + H2O in the cytosol. Indole-3-glycerol-phosphate synthase (EC 4.1.1.48), no gene assigned.
- C'-(3-Indolyl)-glycerol 3-phosphate + L-Serine => Glyceraldehyde 3-phosphate + H2O + L-Tryptophan in the cytosol. Tryptophan synthase (indoleglycerol phosphate) (EC 4.2.1.20), encoded by WP_054660338.1 and WP_054660340.1.
- H2O + L-Tryptophan <=> Indole + Ammonium + Pyruvate in the cytosol. Tryptophanase (L-tryptophan) (EC 4.1.99.1), no gene assigned.
- Indole + L-Serine => H2O + L-Tryptophan in the cytosol. Tryptophan synthase (indole) (EC 4.2.1.20), encoded by WP_054660338.1.
- 2-Oxoglutarate + L-Phenylalanine <=> L-Glutamate + Phenylpyruvate in the cytosol. Phenylalanine transaminase (EC 2.6.1.9), encoded by WP_054660956.1.
- 2-Oxoglutarate + L-Tyrosine <=> 3-(4-Hydroxyphenyl)pyruvate + L-Glutamate in the cytosol. Tyrosine transaminase (EC 2.6.1.1, 2.6.1.5, 2.6.1.57), encoded by WP_054660956.1.
- Chorismate => Prephenate in the cytosol. Chorismate mutase (EC 5.4.99.5), encoded by WP_054658900.1.
- H+ + Prephenate => CO2 + H2O + Phenylpyruvate in the cytosol. Prephenate dehydratase (EC 4.2.1.91), encoded by WP_054658900.1.

Genes: WP_054658264.1, WP_054658256.1, WP_054658260.1, WP_054658900.1, WP_054659339.1, WP_054658671.1, WP_054660863.1, WP_054660956.1, WP_054660122.1, WP_054660666.1, WP_054660338.1, WP_054660340.1